A KEGG organism pathway
Organism: Capricornis sumatraensis (Sumatran serow) (Eukaryotes > Animals > Mammals > Artiodactyla)
The steps and any description are KEGG's general ones. This genome's genes are matched to them by orthology.

Reactions:
UDP-alpha-D-galactose + Procollagen 5-hydroxy-L-lysine <=> UDP + 5-(D-Galactosyloxy)-L-lysine-procollagen (R03380, EC 2.4.1.50). Catalysed by collagen beta-1,O-galactosyltransferase: COLGALT1 (138085397), COLGALT2 (138090617); lysyl hydroxylase/galactosyltransferase/glucosyltransferase: PLOD3 (138075312).
UDP-glucose + 5-(D-Galactosyloxy)-L-lysine-procollagen <=> UDP + 1,2-D-Glucosyl-5-D-(galactosyloxy)-L-lysine-procollagen (R04491, EC 2.4.1.66). Catalysed by lysyl hydroxylase/galactosyltransferase/glucosyltransferase: PLOD3.
UDP-N-acetyl-D-galactosamine + [Protein]-L-serine <=> UDP + Tn antigen (R05907, EC 2.4.1.41). Catalysed by polypeptide N-acetylgalactosaminyltransferase: GALNT16 (138072915), GALNT13 (138076035), GALNT3 (138076435), GALNT17 (138076591), GALNT5 (138077079), GALNT4 (138077946), GALNT6 (138078494), GALNT8 (138078786), GALNTL5 (138080016), GALNT11 (138080292), GALNT7 (138080995), GALNT12 (138081298), GALNTL6 (138081374), GALNT14 (138081406), GALNT10 (138086063), GALNT2 (138086936), GALNT15 (138089767), GALNT18 (138092616), GALNT9 (138093945), 138094499, GALNT1 (138097411).
UDP-D-galactose + Tn antigen <=> UDP + Thomsen-Friedenreich antigen (R05908, EC 2.4.1.122). Catalysed by glycoprotein-N-acetylgalactosamine 3-beta-galactosyltransferase: C1GALT1 (138079828); C1GALT1-specific chaperone 1: C1GALT1C1 (138071206), 138090439, C1GALT1C1L (138090627).
Dolichyl phosphate D-mannose + [Protein]-L-serine <=> Dolichyl phosphate + G13027 (R07620, EC 2.4.1.109). Catalysed by dolichyl-phosphate-mannose-protein mannosyltransferase: POMT2 (138073004), POMT1 (138084376).
UDP-D-xylose + G13051 <=> UDP + G03532 (R09290, EC 2.4.2.42). Catalysed by UDP-D-xylose:beta-D-glucoside alpha-1,3-D-xylosyltransferase: GXYLT1 (138079040), GXYLT2 (138087699).
GDP-L-fucose + [Protein]-L-serine <=> GDP + G13052 (R09295, EC 2.4.1.221). Catalysed by peptide-O-fucosyltransferase: POFUT2 (138081232), POFUT1 (138091256).
UDP-N-acetyl-D-glucosamine + G13052 <=> UDP + G13053 (R09296, EC 2.4.1.222). Catalysed by fringe: LFNG (138076442), MFNG (138078160), RFNG (138083787).
CMP-N-acetylneuraminate + G13054 <=> CMP + G05914 (R09297, EC 2.4.3.6). Catalysed by N-acetyllactosaminide alpha-2,3-sialyltransferase (sialyltransferase 6): ST3GAL3 (138073489).
CMP-N-acetylneuraminate + G13054 <=> CMP + G10982 (R09298, EC 2.4.3.1). Catalysed by beta-galactoside alpha-2,6-sialyltransferase (sialyltransferase 1): ST6GAL1 (138083808); beta-galactoside alpha-2,6-sialyltransferase (sialyltransferase 2): ST6GAL2 (138089355).
UDP-D-galactose + G13053 <=> UDP + G13054 (R09299, EC 2.4.1.-). Catalysed by beta-1,4-galactosyltransferase 1: B4GALT1 (138080847); beta-1,4-galactosyltransferase 2: B4GALT2 (138073051); beta-1,4-galactosyltransferase 3: B4GALT3 (138073329).
UDP-N-acetyl-D-glucosamine + [Protein]-L-serine <=> UDP + G12573 (R09304, EC 2.4.1.255). Catalysed by protein O-GlcNAc transferase: OGT (138070668); EGF domain-specific O-GlcNAc transferase: EOGT (138087300).
UDP-D-glucose + [Protein]-L-serine <=> UDP + G13051 (R09315, EC 2.4.1.376). Catalysed by EGF-domain serine glucosyl/xylosyltransferase: POGLUT1 (138078804).
UDP-D-glucose + G13052 <=> UDP + G10981 (R09316, EC 2.4.1.-). Catalysed by UDP-glucose:O-linked fucose beta-1,3-glucosyltransferase: B3GLCT (138089021).
UDP-D-xylose + G03532 <=> UDP + G10913 (R12637, EC 2.4.2.62). Catalysed by xylosyl alpha-1,3-xylosyltransferase: XXYLT1 (138079706).

Other genes on the map:
POFUT3 (138078365): peptide-O-fucosyltransferase [K09669; EC 2.4.1.221]
POFUT4 (138087149): peptide-O-fucosyltransferase [K11257; EC 2.4.1.221]

This pathway is Other types of O-glycan biosynthesis - Capricornis sumatraensis (Sumatran serow).
KEGG pathway csum00514
Class: Metabolism > Glycan biosynthesis and metabolism

O-linked glycosylation is the attachment of monosaccharides to the hydroxyl groups of amino acids, mostly serine and threonine, and is found in eukaryotes, archaea and bacteria. O-glycans exhibit diverse types of modifications where the innermost monosaccharide is N-acetylgalactosamine (map00512), mannose in mammals (map00515), and others (this map) including N-acetylglucosamine, fucose, glucose, galactose, mannose in yeast and arabinose in plants.
